# Nicotinate and nicotinamide metabolism - Nocardia brasiliensis
KEGG pathway nbr00760
Organism: Nocardia brasiliensis (Prokaryotes > Bacteria > Actinomycetota > Nocardia)
Derived from the reference map by orthology, which does not show that the pathway is active here.
Class: Metabolism > Metabolism of cofactors and vitamins

NAD biosynthesis, aspartate => quinolinate => NAD (module M00115, complete in this genome):
Step 1: L-Aspartate => Iminoaspartate. L-Aspartate + Oxygen <=> Iminoaspartate + Hydrogen peroxide (R00481, EC 1.4.3.16). Catalysed by L-aspartate oxidase: O3I_012205.
Step 2: Iminoaspartate => Quinolinate. Quinolinate + 2 H2O + Orthophosphate <=> Iminoaspartate + Glycerone phosphate (R04292, EC 2.5.1.72). Catalysed by quinolinate synthase: O3I_012200.
Step 3: Quinolinate => Nicotinate D-ribonucleotide. Nicotinate D-ribonucleotide + Diphosphate + CO2 <=> Quinolinate + 5-Phospho-alpha-D-ribose 1-diphosphate (R03348, EC 2.4.2.19). Catalysed by nicotinate-nucleotide pyrophosphorylase (carboxylating): O3I_012210.
Step 4: Nicotinate D-ribonucleotide <=> Deamino-NAD+. ATP + Nicotinate D-ribonucleotide <=> Diphosphate + Deamino-NAD+ (R03005, EC 2.7.7.18). Catalysed by nicotinate-nucleotide adenylyltransferase: nadD (O3I_009270).
Step 5: Deamino-NAD+ => NAD+. ATP + Deamino-NAD+ + Ammonia <=> AMP + Diphosphate + NAD+ (R00189, EC 6.3.1.5). Catalysed by NAD+ synthase: nadE (O3I_032370). Alternatively: ATP + Deamino-NAD+ + L-Glutamine + H2O <=> AMP + Diphosphate + NAD+ + L-Glutamate (R00257, EC 6.3.5.1). Catalysed by NAD+ synthase (glutamine-hydrolysing): nadE (O3I_039560).

Further reactions:
Maleic acid <=> Fumarate (R01087, EC 5.2.1.1). Catalysed by maleate isomerase: O3I_030465.
Succinate semialdehyde => Succinate. Succinate semialdehyde + NAD+ + H2O <=> Succinate + NADH + H+ (R00713, EC 1.2.1.16, 1.2.1.24). Catalysed by succinate-semialdehyde dehydrogenase / glutarate-semialdehyde dehydrogenase: gabD2 (O3I_020190), O3I_022535, gabD2 (O3I_026075), gabD2 (O3I_027170), O3I_030440, O3I_037715; succinate-semialdehyde dehydrogenase: O3I_027125.
Succinate semialdehyde => Succinate. Succinate semialdehyde + NADP+ + H2O <=> Succinate + NADPH + H+ (R00714, EC 1.2.1.16, 1.2.1.79). Catalysed by succinate-semialdehyde dehydrogenase / glutarate-semialdehyde dehydrogenase: gabD2, O3I_022535, O3I_030440, O3I_037715; succinate-semialdehyde dehydrogenase: O3I_027125.
Nicotinate D-ribonucleotide <=> Nicotinate. Nicotinate D-ribonucleotide + Diphosphate + ADP + Orthophosphate <=> Nicotinate + 5-Phospho-alpha-D-ribose 1-diphosphate + ATP + H2O + H+ (R01724, EC 6.3.4.21). Catalysed by nicotinate phosphoribosyltransferase: O3I_006450.
Nicotinate D-ribonucleotide => Nicotinate D-ribonucleoside. Nicotinate D-ribonucleotide + H2O <=> Nicotinate D-ribonucleoside + Orthophosphate (R03346, EC 3.1.3.5). Catalysed by 5'-nucleotidase: O3I_017660; 5'-nucleotidase: O3I_040085.
Nicotinate D-ribonucleoside <=> Nicotinate. Nicotinate D-ribonucleoside + Orthophosphate <=> Nicotinate + alpha-D-Ribose 1-phosphate + H+ (R02295, EC 2.4.2.1). Catalysed by purine-nucleoside phosphorylase: O3I_005465.
Deamino-NAD+ => Nicotinate D-ribonucleotide. Deamino-NAD+ + H2O <=> AMP + Nicotinate D-ribonucleotide (R03004, EC 3.6.1.22, 3.6.1.9). Catalysed by NAD+ diphosphatase: nudC (O3I_034650); nucleoside triphosphate diphosphatase: O3I_036945.
Nicotinamide => Nicotinate. Nicotinamide + H2O <=> Nicotinate + Ammonia (R01268, EC 3.5.1.19). Catalysed by nicotinamidase/pyrazinamidase: O3I_006445.
NAD+ => Nicotinamide D-ribonucleotide. NAD+ + H2O <=> AMP + Nicotinamide D-ribonucleotide (R00103, EC 3.6.1.22, 3.6.1.9). Catalysed by NAD+ diphosphatase: nudC; nucleoside triphosphate diphosphatase: O3I_036945.
Nicotinamide D-ribonucleotide <=> NAD+. ATP + Nicotinamide D-ribonucleotide <=> Diphosphate + NAD+ (R00137, EC 2.7.7.18). Catalysed by nicotinate-nucleotide adenylyltransferase: nadD.
NAD+ => NADP+. ATP + NAD+ <=> ADP + NADP+ (R00104, EC 2.7.1.23). Catalysed by NAD+ kinase: ppnK (O3I_013710).
NAD+ => Nicotinamide. NAD+ + Histone N6-acetyl-L-lysine + H2O <=> Nicotinamide + Histone-L-lysine + O-Acetyl-ADP-ribose + H+ (R10633, EC 2.3.1.286). Catalysed by NAD-dependent protein deacetylase/lipoamidase: O3I_033860.
NAD+ => Nicotinamide. NAD+ + Protein N6-acetyl-L-lysine + H2O <=> Nicotinamide + Protein lysine + O-Acetyl-ADP-ribose + H+ (R10634, EC 2.3.1.286). Catalysed by NAD-dependent protein deacetylase/lipoamidase: O3I_033860.
NAD+ <=> NADP+. NADPH + NAD+ + H+ <=> NADP+ + NADH + H+ (R13176, EC 7.1.1.1). Catalysed by proton-translocating NAD(P)+ transhydrogenase subunit alpha: O3I_005920, O3I_005925; proton-translocating NAD(P)+ transhydrogenase subunit beta: O3I_005930.
Nicotinamide D-ribonucleotide => Nicotinate D-ribonucleotide. Nicotinamide D-ribonucleotide + H2O <=> Nicotinate D-ribonucleotide + Ammonia (R02322, EC 3.5.1.42). Catalysed by nicotinamide-nucleotide amidase: O3I_030145.
Nicotinamide D-ribonucleotide => Nicotinamide-beta-riboside. Nicotinamide D-ribonucleotide + H2O <=> Nicotinamide-beta-riboside + Orthophosphate (R02323, EC 3.1.3.5). Catalysed by 5'-nucleotidase: O3I_017660; 5'-nucleotidase: O3I_040085.
Nicotinamide-beta-riboside <=> Nicotinamide. Nicotinamide-beta-riboside + Orthophosphate <=> Nicotinamide + alpha-D-Ribose 1-phosphate (R02294, EC 2.4.2.1). Catalysed by purine-nucleoside phosphorylase: O3I_005465.

Modules complete in this genome:
NAD biosynthesis, aspartate => quinolinate => NAD (M00115)
